# RNA processing > RNA 3'-end processing > mRNA polyadenylation > Cleavage Stimulatory Factor (CstF) complex > component CstF64/Rna15

Organism: Carica papaya
Source: MapMan bin assignment (PLAZA 5.0)

Genes assigned to this bin (2):
- Cpa.g.sc26.136
- Cpa.g.sc26.137

Identifier: 16.3.1.3.2
Parent bin: RNA processing > RNA 3'-end processing > mRNA polyadenylation > Cleavage Stimulatory Factor (CstF) complex
